3-deoxy-D-manno-octulosonate biosynthesis in Marinobacter lipolyticus SM19

Class: Carbohydrate biosynthesis. Proteins placed by automatic annotation (unreviewed entries).

Sub-pathway: 3-deoxy-D-manno-octulosonate from D-ribulose 5-phosphate
Step 2 of 3: 3-deoxy-8-phosphooctulonate synthase (EC 2.5.1.55). Genes: kdsA (MARLIPOL_16534, R8AXC6)
  D-arabinose 5-phosphate + phosphoenolpyruvate + H2O = 3-deoxy-alpha-D-manno-2-octulosonate-8-phosphate + phosphate [RHEA:14053]
